Inorganic Ion Transport and Metabolism in Rufibacter radiotolerans
Subsystem of KBase model GCF_001078055.1, a genome-scale metabolic model of Rufibacter radiotolerans. It holds 5 reactions and 8 genes.
The model file names no subsystems; reactions are grouped by the subsystem or pathway that their identifiers have in BiGG, VMH, KEGG or MetaCyc, so a group may be only a fragment of its pathway.

reaction | equation | compartment | EC | gene rule | PMID
Cadmium-translocating P-type ATPase | H2O [cytosol] + ATP [cytosol] + Cd2+ [cytosol] => ADP [cytosol] + Phosphate [cytosol] + H+ [cytosol] + Cd2+ [extracellular space] | several | 3.6.3.3, 3.6.3.46, 3.A.3.-.- | TH63_RS15445 and TH63_RS00865 and TH63_RS05005 | -
iron (II) transport via ABC system | H2O [cytosol] + ATP [cytosol] + Fe2+ [extracellular space] => ADP [cytosol] + Phosphate [cytosol] + H+ [cytosol] + Fe2+ [cytosol] | several | - | TH63_RS16530 | -
phosphate-transporting ATPase | H2O [cytosol] + ATP [cytosol] + Phosphate [extracellular space] <=> ADP [cytosol] + 2 Phosphate [cytosol] + H+ [cytosol] | several | 3.6.3.27, 3.A.1.7.-, 7.3.2.1 | TH63_RS10205 and TH63_RS10195 and TH63_RS10200 and TH63_RS10210 | -
ATP phosphohydrolase (ferric-ion-transporting) | H2O [cytosol] + ATP [cytosol] + fe3 [extracellular space] => ADP [cytosol] + Phosphate [cytosol] + H+ [cytosol] + fe3 [cytosol] | several | 3.6.3.30, 7.2.2.e | - | -
Mercury (Hg+2) ABC transporter | H2O [cytosol] + ATP [cytosol] + Hg2+ [cytosol] => ADP [cytosol] + Phosphate [cytosol] + H+ [cytosol] + Hg2+ [extracellular space] | several | - | TH63_RS15445 and TH63_RS00865 and TH63_RS05005 | -